Butirosin and neomycin biosynthesis in Francisella noatunensis subsp. orientalis (strain Toba 04)
Subsystem of Path2Models BMID000000142311, a genome-scale metabolic model of Francisella noatunensis subsp. orientalis (strain Toba 04). It holds 1 reaction and 2 genes.
The model assigns no subsystems; reactions are grouped by the KEGG pathway of their KEGG reaction, so a group may be only a fragment of its pathway. Arrows are two-way because the pipeline did not curate directions.

reaction | equation | compartment | EC | gene rule | PMID
MNXR2720_i: ATP:D-glucose 6-phosphotransferase | H(+) + beta-D-glucose 6-phosphate(2-) + ADP <-> ATP + D-glucopyranose | intracellular | 2.7.1.1, 2.7.1.2 | OOM_0443 or OOM_1495 | -